(R)-pantothenate biosynthesis in Solidesulfovibrio magneticus RS-1

Class: Cofactor biosynthesis. Proteins placed by automatic annotation (unreviewed entries).

Sub-pathway: (R)-pantoate from 3-methyl-2-oxobutanoate
Step 1 of 2: 3-methyl-2-oxobutanoate hydroxymethyltransferase (EC 2.1.2.11). Genes: panB (DMR_25490, C4XU18)
  (6R)-5,10-methylene-5,6,7,8-tetrahydrofolate + 3-methyl-2-oxobutanoate + H2O = 2-dehydropantoate + (6S)-5,6,7,8-tetrahydrofolate [RHEA:11824]
